A KEGG organism pathway
Organism: Ruania suaedae (Prokaryotes > Bacteria > Actinomycetota > Ruania)
The steps and any description are KEGG's general ones. This genome's genes are matched to them by orthology.

## Reactions
- Thiamin monophosphate => Thiamin diphosphate. ATP + Thiamin monophosphate <=> ADP + Thiamin diphosphate (R00617, EC 2.7.4.16). Catalysed by thiamine-monophosphate kinase: LQF12_10730.
- Thiamin monophosphate => Thiamine. Thiamin monophosphate + H2O <=> Thiamine + Orthophosphate (R02135, EC 3.1.3.100). Catalysed by ribosome biogenesis GTPase / thiamine phosphate phosphatase: rsgA (LQF12_11655).
- Thiamin diphosphate => Thiamin monophosphate. Thiamin diphosphate + H2O <=> Thiamin monophosphate + Orthophosphate (R00615, EC 3.6.1.-). Catalysed by ribosome biogenesis GTPase / thiamine phosphate phosphatase: rsgA.
- Thiamin diphosphate => Thiamin triphosphate. Thiamin diphosphate + ADP <=> Thiamin triphosphate + AMP (R11319, EC 2.7.4.3). Catalysed by adenylate kinase: LQF12_13065.
- D-Glyceraldehyde 3-phosphate + Pyruvate => 1-Deoxy-D-xylulose 5-phosphate. Pyruvate + D-Glyceraldehyde 3-phosphate <=> 1-Deoxy-D-xylulose 5-phosphate + CO2 (R05636, EC 2.2.1.7). Catalysed by 1-deoxy-D-xylulose-5-phosphate synthase: dxs (LQF12_08660).
- [Enzyme]-cysteine + L-Cysteine => [Enzyme]-S-sulfanylcysteine. [Enzyme]-cysteine + L-Cysteine <=> [Enzyme]-S-sulfanylcysteine + L-Alanine (R07460, EC 2.8.1.7). Catalysed by cysteine desulfurase: LQF12_11295, LQF12_04185.

Name of this pathway: Thiamine metabolism - Ruania suaedae
KEGG pathway rsua00730
Class: Metabolism > Metabolism of cofactors and vitamins
